One subsystem of EMBL GEMs Methylovulum psychrotolerans HV10 M2, a genome-scale metabolic model of Methylovulum psychrotolerans HV10 M2: 9 reactions and 12 genes.
The model file names no subsystems; reactions are grouped by the subsystem or pathway that their identifiers have in BiGG, VMH, KEGG or MetaCyc, so a group may be only a fragment of its pathway.

- CoA + S Succinyldihydrolipoamide -> Succinyl-CoA + Dihydrolipoamide in the cytosol. Oxoglutarate dehydrogenase (dihydrolipoamide S-succinyltransferase) (EC 2.3.1.61), encoded by WP_088618035.1.
- ATP + CoA + Succinate <-> ADP + Phosphate + Succinyl-CoA in the cytosol. Succinyl-CoA synthetase (ADP-forming) (EC 6.2.1.5), encoded by (WP_088620435.1 and WP_088620436.1) or (WP_088620435.1 and WP_088620683.1) or (WP_088620682.1 and WP_088620683.1).
- 2-Oxoglutarate + CoA + NAD+ -> CO2 + NADH + Succinyl-CoA in the cytosol. 2-Oxogluterate dehydrogenase (EC 2.3.1.61), encoded by (WP_088618034.1 and WP_088618035.1 and WP_088618036.1) or (WP_088618035.1 and WP_088618036.1 and WP_088618716.1).
- Fumarate + H2O <-> L-Malate in the cytosol. Fumarase (EC 4.2.1.2), encoded by WP_088618249.1.
- L-Malate + NAD+ <-> H+ + NADH + Oxaloacetate in the cytosol. Malate dehydrogenase (EC 1.1.1.37), encoded by WP_088619377.1.
- Acetyl-CoA + H2O + Oxaloacetate -> Citrate + CoA + H+ in the cytosol. Citrate synthase (EC 2.3.3.3), encoded by WP_088619666.1.
- Citrate <-> Isocitrate in the cytosol. Aconitase (EC 4.2.1.3), encoded by WP_088619110.1.
- Cis-Aconitate + H2O <-> Isocitrate in the cytosol. Aconitase (half-reaction B, Isocitrate hydro-lyase) (EC 4.2.1.3), encoded by WP_088619110.1.
- Citrate <-> Cis-Aconitate + H2O in the cytosol. Aconitase (half-reaction A, Citrate hydro-lyase) (EC 4.2.1.3), encoded by WP_088619110.1.

Genes: WP_088619110.1, WP_088618035.1, WP_088618034.1, WP_088618036.1, WP_088618716.1, WP_088619666.1, WP_088618249.1, WP_088619377.1, WP_088620435.1, WP_088620436.1, WP_088620683.1, WP_088620682.1

Subsystem: Citric Acid Cycle